Glutathione metabolism in Planococcus halotolerans

Class: Sulfur metabolism. Proteins placed by automatic annotation (unreviewed entries).

Member: glutathione gamma-glutamate hydrolase (EC 3.4.19.13); gamma-glutamyltransferase (EC 2.3.2.2). Genes: ggt (DP120_01130, A0A365L6B2)
  glutathione + H2O = L-cysteinylglycine + L-glutamate [RHEA:28807]
  an N-terminal (5-L-glutamyl)-[peptide] + an alpha-amino acid = 5-L-glutamyl amino acid + an N-terminal L-alpha-aminoacyl-[peptide] [RHEA:23904]
  an S-substituted glutathione + H2O = an S-substituted L-cysteinylglycine + L-glutamate [RHEA:59468]
Member: glutathione gamma-glutamate hydrolase (EC 3.4.19.13); gamma-glutamyltransferase (EC 2.3.2.2). Genes: ggt (DP120_08630, A0A365L2Q5), ggt (DP120_04275, A0A365L7T5)
  glutathione + H2O = L-cysteinylglycine + L-glutamate [RHEA:28807]
  an S-substituted glutathione + H2O = an S-substituted L-cysteinylglycine + L-glutamate [RHEA:59468]
  an N-terminal (5-L-glutamyl)-[peptide] + an alpha-amino acid = 5-L-glutamyl amino acid + an N-terminal L-alpha-aminoacyl-[peptide] [RHEA:23904]
